EMBL GEMs Desulfuromonas acetoxidans DSM 684: Fatty Acid Metabolism
Organism: Desulfuromonas acetoxidans DSM 684
4 reactions.
The model file names no subsystems; reactions are grouped by the subsystem or pathway that their identifiers have in BiGG, VMH, KEGG or MetaCyc, so a group may be only a fragment of its pathway.

reaction | equation | compartment | EC | gene rule | PMID
FAO10 | ATP + 9 CoA + 7 FAD + 8 H2O + 8 NAD+ + Octadecenoate (n-C18:1) → 9 Acetyl-CoA + AMP + 7 FADH2 + 8 H+ + 8 NADH + Diphosphate | cytosol | - | - | -
Fatty acid oxidation (n-C16:0) | ATP + 8 CoA + 7 FAD + 7 H2O + Hexadecanoate (n-C16:0) + 7 NAD+ → 8 Acetyl-CoA + AMP + 7 FADH2 + 7 H+ + 7 NADH + Diphosphate | cytosol | - | - | -
Fatty acid oxidation (octadecanoate) | ATP + 9 CoA + 8 FAD + 8 H2O + 8 NAD+ + Octadecanoate (n-C18:0) → 9 Acetyl-CoA + AMP + 8 FADH2 + 8 H+ + 8 NADH + Diphosphate | cytosol | - | - | -
Fatty acid synthase  n C100 | 3 H+ + Malonyl-CoA + 2 NADPH + Octanoate (n-C8:0) → CO2 + CoA + Decanoate (n-C10:0) + H2O + 2 NADP+ | cytosol | 2.3.1.85 | - | -